Pathway: Nitrogen metabolism - Corynebacterium diphtheriae HC03
KEGG pathway cdr00910
Organism: Corynebacterium diphtheriae HC03 (Prokaryotes > Bacteria > Actinomycetota > Corynebacterium)
Projected from a reference pathway through KEGG orthologs, so not all of it need apply to this organism.
Class: Metabolism > Energy metabolism

The biological process of the nitrogen cycle is a complex interplay among different microorganisms catalyzing different reactions, where nitrogen is found in various oxidation states ranging from +5 in nitrate to -3 in ammonia. The core nitrogen cycle involves four reduction pathways and two oxidation pathways. Nitrogen fixation is the process of reducing atmospheric molecular nitrogen to ammonia, a biologically useful reduced form incorporated into amino acids and other vital compounds. The ability of fixing atmospheric nitrogen by the nitrogenase enzyme complex is present in restricted prokaryotes (diazotrophs). The other reduction pathways are assimilatory nitrate reduction and dissimilatory nitrate reduction both for conversion to ammonia, and denitrification. Denitrification is a respiration in which nitrate or nitrite is reduced as a terminal electron acceptor under low oxygen or anoxic conditions, producing gaseous nitrogen compounds (N2, NO and N2O) to the atmosphere. The two oxidation pathways are nitrification and anaerobic ammonium oxidation (anammox). Nitrification is the oxidation of ammonia (NH3) with oxygen into nitrite followed by the oxidation of nitrite into nitrate. The first step is performed by ammonia-oxidizing microorganisms (e.g., Nitrosomonas and Nitrosococcus) and the second step by nitrite-oxidizing microorganisms (e.g., Nitrobacter). Anammox is a biochemical process of oxidizing ammonium (NH4+) into dinitrogen gas (N2) using nitrite as an electron acceptor. It occurs in the anammoxosome, a membrane bound compartment inside the cytoplasm, of anammox bacteria (e.g., Planctomycetes).

Dissimilatory nitrate reduction, nitrate => ammonia (module M00530, partly present):
(1) Nitrate => Nitrite. Nitrite + Acceptor + H2O <=> Nitrate + Reduced acceptor (R00798, EC 1.7.99.-). Catalysed by nitrate reductase / nitrite oxidoreductase, alpha subunit: narG (CDHC03_0427); nitrate reductase / nitrite oxidoreductase, beta subunit: narH (CDHC03_0426); nitrate reductase gamma subunit: narI (CDHC03_0424). Alternatively: Nitrate + Hydroquinone <=> Nitrite + Quinone + H2O (R09497, EC 1.7.5.1). Catalysed by nitrate reductase / nitrite oxidoreductase, alpha subunit: narG; nitrate reductase / nitrite oxidoreductase, beta subunit: narH; nitrate reductase gamma subunit: narI.
(2) Nitrite => Ammonia. Reaction R00787 or R05712. No gene is listed for this step.

Further reactions:
  Nitric oxide => Nitrous oxide. 2 Nitric oxide + 2 Ferrocytochrome c + 2 H+ <=> Nitrous oxide + 2 Ferricytochrome c + H2O (R00294, EC 1.7.2.5). Catalysed by nitric oxide reductase subunit B: CDHC03_2131.
  Ammonia => L-Glutamine. ATP + L-Glutamate + Ammonia <=> ADP + Orthophosphate + L-Glutamine (R00253, EC 6.3.1.2). Catalysed by glutamine synthetase: glnA1 (CDHC03_1556), glnA2 (CDHC03_1569).
  L-Glutamate <=> Ammonia. L-Glutamate + NADP+ + H2O <=> 2-Oxoglutarate + Ammonia + NADPH + H+ (R00248, EC 1.4.1.4). Catalysed by glutamate dehydrogenase (NADP+): gdh (CDHC03_1460).
  CO2 => HCO3-. HCO3- + H+ <=> CO2 + H2O (R10092, EC 4.2.1.1). Catalysed by carbonic anhydrase: bca (CDHC03_1840).

Other genes on the map:
  narK (CDHC03_0428): putative nitrate transporter [K02575]
  CDHC03_0429: putative nitrate transporter [K02575]

Compounds on the reference map, across all species:
Oxygen; CO2; Ammonia; L-Glutamate; Formate; L-Glutamine; Nitrite; Carbamoyl phosphate; Hydroxylamine; Nitrate; HCO3-; Formamide; Nitric oxide; Nitrogen; Nitrile; Nitrous oxide; Cyanate; Carbamate; Hydrazine; Nitroalkane

Related pathways:
  Arginine biosynthesis; Alanine, aspartate and glutamate metabolism; Cyanoamino acid metabolism; Glyoxylate and dicarboxylate metabolism; Methane metabolism; Other carbon fixation pathways
